Glycine and Serine Metabolism in Devosia epidermidihirudinis E84
Subsystem of EMBL GEMs Devosia epidermidihirudinis E84, a genome-scale metabolic model of Devosia epidermidihirudinis E84. It holds 9 reactions and 10 genes.
The model file names no subsystems; reactions are grouped by the subsystem or pathway that their identifiers have in BiGG, VMH, KEGG or MetaCyc, so a group may be only a fragment of its pathway.

reaction | equation | compartment | EC | gene rule | PMID
D-serine dehydrogenase | Nicotinamide adenine dinucleotide phosphate + D-Serine <-> 2-Aminomalonate semialdehyde + H+ + Nicotinamide adenine dinucleotide phosphate - reduced | cytosol | - | WP_046140897.1 | -
L-serine dehydrogenase | Nicotinamide adenine dinucleotide phosphate + L-Serine <-> 2-Aminomalonate semialdehyde + H+ + Nicotinamide adenine dinucleotide phosphate - reduced | cytosol | 1.1.1.276 | WP_046140897.1 | -
Glycerate kinase | ATP + (R)-Glycerate -> D-Glycerate 2-phosphate + ADP + H+ | cytosol | 2.7.1.31 | WP_082092608.1 | -
Phosphoglycerate dehydrogenase | 3-Phospho-D-glycerate + Nicotinamide adenine dinucleotide -> 3-Phosphohydroxypyruvate + H+ + Nicotinamide adenine dinucleotide - reduced | cytosol | 1.1.1.95 | WP_046137392.1 or WP_046140080.1 | -
Phosphoserine transaminase | 3-Phosphohydroxypyruvate + L-Glutamate -> 2-Oxoglutarate + O-Phospho-L-serine | cytosol | 2.6.1.52 | WP_046140079.1 | -
Phosphoserine phosphatase (L-serine) | H2O + O-Phospho-L-serine -> Phosphate + L-Serine | cytosol | 3.1.3.3 | WP_046140526.1 | -
Glycine hydroxymethyltransferase, reversible | L-Serine + 5,6,7,8-Tetrahydrofolate <-> Glycine + H2O + 5,10-Methylenetetrahydrofolate | cytosol | 2.1.2.1 | WP_046138151.1 | -
Glycine C-acetyltransferase | Acetyl-CoA + Glycine <-> L-2-Amino-3-oxobutanoate + Coenzyme A | cytosol | 2.3.1.37 | WP_052726682.1 | -
L-serine deaminase | L-Serine -> Ammonium + Pyruvate | cytosol | 4.3.1.19 | WP_046139184.1 or WP_046139923.1 | -